# Glycerolipid metabolism - Borrelia parkeri
KEGG pathway bpak00561
Organism: Borrelia parkeri (Prokaryotes > Bacteria > Spirochaetota > Borrelia)
The steps and any description are KEGG's general ones. This genome's genes are matched to them by orthology.
Class: Metabolism > Lipid metabolism

[Reactions]
sn-Glycerol 3-phosphate => 1-Acyl-sn-glycerol 3-phosphate. sn-Glycerol 3-phosphate + Acyl-CoA <=> 1-Acyl-sn-glycerol 3-phosphate + CoA (R00851, EC 2.3.1.15). Catalysed by glycerol-3-phosphate O-acyltransferase: X966_01640.
1-Acyl-sn-glycerol 3-phosphate => Phosphatidate. Phosphatidate + CoA <=> 1-Acyl-sn-glycerol 3-phosphate + Acyl-CoA (R02241, EC 2.3.1.51). Catalysed by 1-acyl-sn-glycerol-3-phosphate acyltransferase: X966_00185.
Glycerol => sn-Glycerol 3-phosphate. ATP + Glycerol <=> ADP + sn-Glycerol 3-phosphate (R00847, EC 2.7.1.30). Catalysed by glycerol kinase: X966_01200.
1,2-Diacyl-sn-glycerol => 1,2-Diacyl-3-alpha-D-glucosyl-sn-glycerol. UDP-glucose + 1,2-Diacyl-sn-glycerol <=> UDP + 1,2-Diacyl-3-alpha-D-glucosyl-sn-glycerol (R10850, EC 2.4.1.337). Catalysed by 1,2-diacylglycerol 3-alpha-glucosyltransferase: X966_02275.
